Target: hsa-miR-143
Organism: Homo sapiens
Evidence: text mining, prediction, high-throughput screens or automatic expansion of pathway diagrams; not curated as such by hand
Identifier: MIMAT0000435

Text-mined or predicted regulation:
- NFKB1 complex induces transcription of hsa-miR-143 [ExTRI; PMID 19472311]
- NFKB1+NFKB2 complex induces transcription of hsa-miR-143 [ExTRI; PMID 19472311]
- NFKB1+REL complex induces transcription of hsa-miR-143 [ExTRI; PMID 19472311]
- NFKB1+RELA complex induces transcription of hsa-miR-143 [ExTRI; PMID 19472311]
- NFKB1+RELB complex induces transcription of hsa-miR-143 [ExTRI; PMID 19472311]
- NFKB2 complex induces transcription of hsa-miR-143 [ExTRI; PMID 19472311]
- NFKB2+REL complex induces transcription of hsa-miR-143 [ExTRI; PMID 19472311]
- NFKB2+RELA complex induces transcription of hsa-miR-143 [ExTRI; PMID 19472311]
- NFKB2+RELB complex induces transcription of hsa-miR-143 [ExTRI; PMID 19472311]
- REL complex induces transcription of hsa-miR-143 [ExTRI; PMID 19472311]
- RELA complex induces transcription of hsa-miR-143 [ExTRI; PMID 19472311]
- RELA+RELB complex induces transcription of hsa-miR-143 [ExTRI; PMID 19472311]
- RELB complex induces transcription of hsa-miR-143 [ExTRI; PMID 19472311]
- REL+RELA complex induces transcription of hsa-miR-143 [ExTRI; PMID 19472311]
- REL+RELB complex induces transcription of hsa-miR-143 [ExTRI; PMID 19472311]
- SOX2 (Transcription factor SOX-2) induces transcription of hsa-miR-143 [ExTRI; PMID 21211035]